assimilatory sulfate reduction III in Pelvetia canaliculata
Subsystem of phaeogem Pelvetia canaliculata, a genome-scale metabolic model of Pelvetia canaliculata. It holds 3 reactions and 15 genes.

reaction | equation | compartment | EC | gene rule | PMID
ATP:sulfate adenylyltransferase | ATP + H+ + sulfate <=> adenosine 5'-phosphosulfate + diphosphate | cytosol | - | (P_canaliculata_contig28240_12994_1) or (P_canaliculata_contig10380_527_1) or (P_canaliculata_contig1645_7895_1) or (P_canaliculata_contig133_4255_1) or (P_canaliculata_contig1645_7895_1 and P_canaliculata_contig10132_221_1) or (P_canaliculata_contig2864_13097_1) or (P_canaliculata_contig10132_221_1) or (P_canaliculata_contig7924_21602_1) or (P_canaliculata_contig18107_9182_1) | -
AMP,sulfite:thioredoxin-disulfide oxidoreductase (adenosine-5'-phosphosulfate-forming) | adenosine 5'-phosphosulfate + a reduced thioredoxin => sulfite + AMP + an oxidized thioredoxin + 2 H+ | cytosol | - | P_canaliculata_contig1645_7896_1 | -
hydrogen-sulfide:NADP+ oxidoreductase | sulfite + 3 NADPH + 5 H+ => hydrogen sulfide + 3 NADP+ + 3 H2O | cytosol | - | (P_canaliculata_contig28008_12914_1) or (P_canaliculata_contig28008_12913_1) or (P_canaliculata_contig28008_12913_1 and P_canaliculata_contig4499_16817_1) or (P_canaliculata_contig7208_20762_1) or (P_canaliculata_contig166821_8162_1) or (P_canaliculata_contig1140_1800_1) | -

Genes: P_canaliculata_contig1645_7896_1, P_canaliculata_contig28240_12994_1, P_canaliculata_contig10380_527_1, P_canaliculata_contig1645_7895_1, P_canaliculata_contig133_4255_1, P_canaliculata_contig10132_221_1, P_canaliculata_contig2864_13097_1, P_canaliculata_contig7924_21602_1, P_canaliculata_contig18107_9182_1, P_canaliculata_contig28008_12914_1, P_canaliculata_contig28008_12913_1, P_canaliculata_contig4499_16817_1, P_canaliculata_contig7208_20762_1, P_canaliculata_contig166821_8162_1, P_canaliculata_contig1140_1800_1